# Biotin metabolism - Stenomitos frigidus
KEGG pathway sfri00780
Organism: Stenomitos frigidus (Prokaryotes > Bacteria > Cyanobacteriota > Stenomitos)
The steps and any description are KEGG's general ones. This genome's genes are matched to them by orthology.
Only part of this genome's gene assignments is listed here.
Class: Metabolism > Metabolism of cofactors and vitamins

Biotin biosynthesis, pimeloyl-ACP/CoA => biotin (module M00123, complete in this genome)
1) Pimeloyl-[acyl-carrier protein] => 8-Amino-7-oxononanoate. Pimeloyl-[acyl-carrier protein] + L-Alanine <=> 8-Amino-7-oxononanoate + Acyl-carrier protein + CO2 (R10124, EC 2.3.1.47). Catalysed by 8-amino-7-oxononanoate synthase: bioF (RBJ76_14275).
2) New starting compound: Pimeloyl-CoA => 8-Amino-7-oxononanoate. Pimeloyl-CoA + L-Alanine <=> 8-Amino-7-oxononanoate + CoA + CO2 (R03210, EC 2.3.1.47). Catalysed by 8-amino-7-oxononanoate synthase: bioF.
3) 8-Amino-7-oxononanoate => 7,8-Diaminononanoate. S-Adenosyl-L-methionine + 8-Amino-7-oxononanoate <=> S-Adenosyl-4-methylthio-2-oxobutanoate + 7,8-Diaminononanoate (R03231, EC 2.6.1.62). Catalysed by adenosylmethionine---8-amino-7-oxononanoate aminotransferase: bioA (RBJ76_05705).
4) 7,8-Diaminononanoate => Dethiobiotin. ATP + 7,8-Diaminononanoate + CO2 <=> ADP + Orthophosphate + Dethiobiotin (R03182, EC 6.3.3.3). Catalysed by dethiobiotin synthetase: bioD (RBJ76_07535).
5) Dethiobiotin => Biotin. Dethiobiotin + Sulfur donor + 2 S-Adenosyl-L-methionine + 2 e- + 2 H+ <=> Biotin + 2 L-Methionine + 2 5'-Deoxyadenosine (R01078, EC 2.8.1.6). Catalysed by biotin synthase: bioB (RBJ76_21985).

Pimeloyl-ACP biosynthesis, BioC-BioH pathway, malonyl-ACP => pimeloyl-ACP (module M00572, partly present)
1) Malonyl-[acyl-carrier protein] => Malonyl-[acp] methyl ester. Reaction R09543.
2) Malonyl-[acp] methyl ester => 3-Ketoglutaryl-[acp] methyl ester. Reaction R10115.
3) 3-Ketoglutaryl-[acp] methyl ester => 3-Hydroxyglutaryl-[acp] methyl ester. 3-Ketoglutaryl-[acp] methyl ester + NADPH + H+ <=> 3-Hydroxyglutaryl-[acp] methyl ester + NADP+ (R10116, EC 1.1.1.100). Catalysed by 3-oxoacyl-[acyl-carrier protein] reductase: fabG (RBJ76_08650).
4) 3-Hydroxyglutaryl-[acp] methyl ester => Enoylglutaryl-[acp] methyl ester. 3-Hydroxyglutaryl-[acp] methyl ester <=> Enoylglutaryl-[acp] methyl ester + H2O (R10117, EC 4.2.1.59). Catalysed by 3-hydroxyacyl-[acyl-carrier-protein] dehydratase: fabZ (RBJ76_28770).
5) Enoylglutaryl-[acp] methyl ester => Glutaryl-[acp] methyl ester. Enoylglutaryl-[acp] methyl ester + NADPH + H+ <=> Glutaryl-[acp] methyl ester + NADP+ (R10118, EC 1.3.1.10). Catalysed by enoyl-[acyl-carrier protein] reductase I: fabI (RBJ76_21860).
6) Glutaryl-[acp] methyl ester => 3-Ketopimeloyl-[acp] methyl ester. Reaction R10119.
7) 3-Ketopimeloyl-[acp] methyl ester => 3-Hydroxypimeloyl-[acp] methyl ester. 3-Ketopimeloyl-[acp] methyl ester + NADPH + H+ <=> 3-Hydroxypimeloyl-[acp] methyl ester + NADP+ (R10120, EC 1.1.1.100). Catalysed by 3-oxoacyl-[acyl-carrier protein] reductase: fabG.
8) 3-Hydroxypimeloyl-[acp] methyl ester => Enoylpimeloyl-[acp] methyl ester. 3-Hydroxypimeloyl-[acp] methyl ester <=> Enoylpimeloyl-[acp] methyl ester + H2O (R10121, EC 4.2.1.59). Catalysed by 3-hydroxyacyl-[acyl-carrier-protein] dehydratase: fabZ.
9) Enoylpimeloyl-[acp] methyl ester => Pimeloyl-[acyl-carrier protein] methyl ester. Enoylpimeloyl-[acp] methyl ester + NADPH + H+ <=> Pimeloyl-[acyl-carrier protein] methyl ester + NADP+ (R10122, EC 1.3.1.10). Catalysed by enoyl-[acyl-carrier protein] reductase I: fabI.
10) Pimeloyl-[acyl-carrier protein] methyl ester => Pimeloyl-[acyl-carrier protein]. Reaction R09725.

Further reactions
- 8-Amino-7-(carboxyamino)nonanoate => Dethiobiotin. 8-Amino-7-(carboxyamino)nonanoate + ATP <=> Dethiobiotin + ADP + Orthophosphate (R12934, EC 6.3.3.3). Catalysed by dethiobiotin synthetase: bioD.
- Biotin => Biotinyl-5'-AMP. ATP + Biotin <=> Diphosphate + Biotinyl-5'-AMP (R01074, EC 6.3.4.15). Catalysed by BirA family transcriptional regulator, biotin operon repressor / biotin---[acetyl-CoA-carboxylase] ligase: RBJ76_14870.
- Biotinyl-5'-AMP => Holo-[carboxylase]. Biotinyl-5'-AMP + Apo-[carboxylase] <=> AMP + Holo-[carboxylase] (R05145, EC 6.3.4.15). Catalysed by BirA family transcriptional regulator, biotin operon repressor / biotin---[acetyl-CoA-carboxylase] ligase: RBJ76_14870.

Modules complete in this genome
- Biotin biosynthesis, pimeloyl-ACP/CoA => biotin (M00123)
